Organism: Paramagnetospirillum caucaseum. Proteins placed by automatic annotation (unreviewed entries).

Sub-pathway: pyridoxine 5'-phosphate from D-erythrose 4-phosphate
Step 4 of 5: 4-hydroxythreonine-4-phosphate dehydrogenase (EC 1.1.1.262). Genes: pdxA (H261_18325, M3A6K6)
  4-(phosphooxy)-L-threonine + NAD(+) = 3-amino-2-oxopropyl phosphate + CO2 + NADH [RHEA:32275]
Step 5 of 5: pyridoxine 5'-phosphate synthase (EC 2.6.99.2). Genes: pdxJ (H261_01397, M2ZWR5)
  3-amino-2-oxopropyl phosphate + 1-deoxy-D-xylulose 5-phosphate = pyridoxine 5'-phosphate + phosphate + 2 H2O + H(+) [RHEA:15265]

Pathway: pyridoxine 5'-phosphate biosynthesis (cofactor biosynthesis) in Paramagnetospirillum caucaseum.
